AGORA2 Parabacteroides chinchillae DSM 29073: Terpenoid backbone biosynthesis
Organism: Parabacteroides chinchillae DSM 29073
13 reactions and 7 genes.
Reactions are grouped by the subsystem they have in other AGORA2 strains.

1. 1-deoxy-D-xylulose 5-phosphate synthase (DXPS), EC 4.1.3.37
   Glyceraldehyde 3-phosphate + H+ + Pyruvate → CO2 + 1-deoxy-D-xylulose 5-phosphate  (cytoplasm)
   Genes: C4S38_RS09040

2. 1-deoxy-D-xylulose reductoisomerase, reversible (DXPRIr), EC 1.1.1.267
   1-deoxy-D-xylulose 5-phosphate + H+ + NADPH ⇌ 2-C-methyl-D-erythritol 4-phosphate + NADP+  (cytoplasm)
   Genes: C4S38_RS06080

3. 2-C-methyl-D-erythritol 4-phosphate cytidylyltransferase (MEPCT), EC 2.7.7.60
   2-C-methyl-D-erythritol 4-phosphate + CTP + H+ → 4-(cytidine 5-diphospho)-2-C-methyl-D-erythritol + Diphosphate  (cytoplasm)
   Genes: C4S38_RS12210

4. 4-(cytidine 5-diphospho)-2-C-methyl-D-erythritol kinase (CDPMEK), EC 2.7.1.148
   4-(cytidine 5-diphospho)-2-C-methyl-D-erythritol + ATP → 2-phospho-4-(cytidine 5-diphospho)-2-C-methyl-D-erythritol + ADP + H+  (cytoplasm)
   Genes: C4S38_RS02685

5. 2-C-methyl-D-erythritol 2,4-cyclodiphosphate synthase (MECDPS), EC 4.6.1.12
   2-phospho-4-(cytidine 5-diphospho)-2-C-methyl-D-erythritol → 2-C-methyl-D-erythritol 2,4-cyclodiphosphate + CMP  (cytoplasm)
   Genes: C4S38_RS12495

6. 2C-methyl-D-erythritol 2,4 cyclodiphosphate dehydratase (MECDPDH2), EC 1.17.7.1
   2-C-methyl-D-erythritol 2,4-cyclodiphosphate + NADH → 1-hydroxy-2-methyl-2-(E)-butenyl 4-diphosphate + H2O + NAD+  (cytoplasm)
   Genes: C4S38_RS07820

7. 1-hydroxy-2-methyl-2-(E)-butenyl 4-diphosphate reductase (dmpp) (DMPPS), EC 1.17.1.2
   1-hydroxy-2-methyl-2-(E)-butenyl 4-diphosphate + H+ + NADH → Dimethylallyl diphosphate + H2O + NAD+  (cytoplasm)
   Genes: C4S38_RS03460

8. 4-hydroxy-3-methylbut-2-enyl diphosphate reductase (NADP), reversible (DMPPS2r), EC 1.17.1.2
   1-hydroxy-2-methyl-2-(E)-butenyl 4-diphosphate + H+ + NADPH ⇌ Dimethylallyl diphosphate + H2O + NADP+  (cytoplasm)
   Genes: C4S38_RS03460

9. 1-hydroxy-2-methyl-2-(E)-butenyl 4-diphosphate reductase (ipdp) (IPDPS), EC 1.17.1.2
   1-hydroxy-2-methyl-2-(E)-butenyl 4-diphosphate + H+ + NADH → H2O + Isopentenyl diphosphate + NAD+  (cytoplasm)
   Genes: C4S38_RS03460

10. all-trans-Heptaprenyltransferase (HETT), EC 2.5.1.90
   all-trans-Heptaprenyl diphosphate + Isopentenyl diphosphate → all-trans-Octaprenyl diphosphate + Diphosphate  (cytoplasm)

11. trans-hexaprenyltranstransferase (HEXTT), EC 2.5.1.30
   all-trans-Hexaprenyl diphosphate + Isopentenyl diphosphate → all-trans-Heptaprenyl diphosphate + Diphosphate  (cytoplasm)

12. Hexaprenyl-pyrophosphate-synthase (IPFPHS), EC 2.5.1.83
   Farnesyl diphosphate + 3 Isopentenyl diphosphate → all-trans-Hexaprenyl diphosphate + 3 Diphosphate  (cytoplasm)

13. isopentenyl-diphosphateNAD(P)+ oxidoreductase (IPDPS2), EC 1.17.1.2
   1-hydroxy-2-methyl-2-(E)-butenyl 4-diphosphate + H+ + NADPH → H2O + Isopentenyl diphosphate + NADP+  (cytoplasm)
   Genes: C4S38_RS03460